Murein Biosynthesis in Streptomyces autolyticus CGMCC0516
Subsystem of EMBL GEMs Streptomyces autolyticus CGMCC0516, a genome-scale metabolic model of Streptomyces autolyticus CGMCC0516. It holds 12 reactions and 10 genes.
The model file names no subsystems; reactions are grouped by the subsystem or pathway that their identifiers have in BiGG, VMH, KEGG or MetaCyc, so a group may be only a fragment of its pathway.

1. N-Acetylneuraminate pyruvate-lyase (ACNPLYS), EC 2.5.1.56
   N-Acetyl-D-mannosamine + H2O + Phosphoenolpyruvate => N-Acetylneuraminate + Phosphate  (cytosol)
   Genes: WP_069870325.1

2. Murein D,D-carboxypeptidase (murein5p3p) (periplasm) (MDDCP5pp), EC 3.4.16.4
   H2O + Two linked disacharide pentapeptide and tripeptide murein units (uncrosslinked, middle of chain) => D-Alanine + Two linked disacharide tetrapeptide and tripeptide murein units (uncrosslinked, middle of chain)  (periplasm)
   Genes: WP_069872972.1 or WP_079256655.1 or WP_079257858.1

3. Murein polymerizing transglycosylase (MPTG)
   2 Undecaprenyl-diphospho-N-acetylmuramoyl-(N-acetylglucosamine)-L-ala-D-glu-meso-2,6-diaminopimeloyl-D-ala-D-ala [cytosol] => 2 H+ [cytosol] + 2 Undecaprenyl diphosphate [cytosol] + Two linked disacharide pentapeptide murein units (uncrosslinked, middle of chain) [periplasm]
   Genes: WP_069870272.1 or WP_079258163.1 or WP_079259996.1 or WP_079260712.1 or (WP_079259996.1 and WP_087684436.1)

4. Murein crosslinking transpeptidase 1A:(A2pm->D-ala) (periplasm) (MCTP1App)
   Two linked disacharide pentapeptide murein units (uncrosslinked, middle of chain) => D-Alanine + Two disacharide linked murein units, pentapeptide crosslinked tetrapeptide (A2pm->D-ala) (middle of chain)  (periplasm)
   Genes: WP_069865858.1 or WP_079259996.1 or WP_079260712.1

5. Murein D,D-carboxypeptidase (murein5px4p) (periplasm) (MDDCP1pp), EC 3.4.16.4
   H2O + Two disacharide linked murein units, pentapeptide crosslinked tetrapeptide (A2pm->D-ala) (middle of chain) => D-Alanine + Two disacharide linked murein units, tetrapeptide corsslinked tetrapeptide (A2pm->D-ala) (middle of chain)  (periplasm)
   Genes: WP_069872972.1 or WP_079256655.1 or WP_079257858.1

6. Murein crosslinking transpeptidase 1B:(A2pm->A2pm) (periplasm) (MCTP1Bpp)
   Two linked disacharide pentapeptide murein units (uncrosslinked, middle of chain) => D-Alanyl-D-alanine + Two disacharide linked murein units, pentapeptide corsslinked tripeptide (A2pm->A2pm) (middle of chain)  (periplasm)
   Genes: WP_069865858.1 or WP_079259996.1 or WP_079260712.1

7. Murein L,D-carboxypeptidase (murein5px3p) (periplasm) (MLDCP3App), EC 3.4.17.13
   H2O + Two disacharide linked murein units, pentapeptide corsslinked tripeptide (A2pm->A2pm) (middle of chain) => D-Alanyl-D-alanine + Two disacharide linked murein units, tripeptide crosslinked tripeptide (A2pm->A2pm) (middle of chain)  (periplasm)

8. Murein D,D-carboxypeptidase (murein5p5p) (periplasm) (MDDCP3pp), EC 3.4.16.4
   H2O + Two linked disacharide pentapeptide murein units (uncrosslinked, middle of chain) => D-Alanine + Two linked disacharide pentapeptide and tetrapeptide murein units (uncrosslinked, middle of chain)  (periplasm)
   Genes: WP_069872972.1 or WP_079256655.1 or WP_079257858.1

9. Murein D,D-carboxypeptidase (murein5p4p) (periplasm) (MDDCP4pp), EC 3.4.16.4
   H2O + Two linked disacharide pentapeptide and tetrapeptide murein units (uncrosslinked, middle of chain) => D-Alanine + Two linked disacharide tetrapeptide murein units (uncrosslinked, middle of chain)  (periplasm)
   Genes: WP_069872972.1 or WP_079256655.1 or WP_079257858.1

10. Murein polymerizing transglycosylase 2 (three linked units) (MPTG2)
   Undecaprenyl-diphospho-N-acetylmuramoyl-(N-acetylglucosamine)-L-ala-D-glu-meso-2,6-diaminopimeloyl-D-ala-D-ala [cytosol] + Two linked disacharide pentapeptide murein units (uncrosslinked, middle of chain) [periplasm] => H+ [cytosol] + Undecaprenyl diphosphate [cytosol] + Three linked disacharide pentapeptide murein units (uncrosslinked, middle of chain) [periplasm]
   Genes: WP_079259996.1 or WP_079260712.1 or (WP_079259996.1 and WP_087684436.1)

11. Murein crosslinking transpeptidase 1A:(A2pm->D-ala) (periplasm) (MCTP2App)
   Three linked disacharide pentapeptide murein units (uncrosslinked, middle of chain) => 2 D-Alanine + Three disacharide linked murein units (pentapeptide crosslinked tetrapeptide (A2pm->D-ala) tetrapeptide corsslinked tetrapeptide (A2pm->D-ala)) (middle of chain)  (periplasm)
   Genes: WP_069865858.1 or WP_079259996.1 or WP_079260712.1

12. Murein D,D-carboxypeptidase (murein5px4px4p) (periplasm) (MDDCP2pp), EC 3.4.16.4
   H2O + Three disacharide linked murein units (pentapeptide crosslinked tetrapeptide (A2pm->D-ala) tetrapeptide corsslinked tetrapeptide (A2pm->D-ala)) (middle of chain) => D-Alanine + Three disacharide linked murein units (tetrapeptide crosslinked tetrapeptide (A2pm->D-ala) & tetrapeptide corsslinked tetrapeptide (A2pm->D-ala)) (middle of chain)  (periplasm)
   Genes: WP_069872972.1 or WP_079256655.1 or WP_079257858.1

Genes: WP_069870325.1, WP_069865858.1, WP_079259996.1, WP_079260712.1, WP_069872972.1, WP_079256655.1, WP_079257858.1, WP_069870272.1, WP_079258163.1, WP_087684436.1